Protein homeostasis > ubiquitin-proteasome system > ubiquitin-fold protein conjugation > Cullin-based ubiquitylation complexes > CUL4-DDB1 E3 ubiquitin ligase complexes > substrate adaptor activities > substrate adaptor (ABD1)
Coffea canephora, MapMan bin assignment (PLAZA 5.0)

Identifier: 19.2.2.8.3.4.2
Parent bin: Protein homeostasis > ubiquitin-proteasome system > ubiquitin-fold protein conjugation > Cullin-based ubiquitylation complexes > CUL4-DDB1 E3 ubiquitin ligase complexes > substrate adaptor activities

Genes assigned to this bin (2):
- Cc01_g11710
- Cc09_g10380
